One subsystem of 2489010.4 (emmamglass/ProbioticsAndWomensHealth), a genome-scale metabolic model of Klebsiella africana: 4 reactions and 5 genes.
The model file names no subsystems; reactions are grouped by the subsystem or pathway that their identifiers have in BiGG, VMH, KEGG or MetaCyc, so a group may be only a fragment of its pathway.
Identifiers like kqv:B8P98_14270 are KEGG genes, often of other species, which seem to stand in for this genome's matching genes.

1. D-Glutamine amidohydrolase, EC 3.5.1.2, 3.5.1.35, 3.5.1.38
   D-Glutamine + H2O => D-Glutamate + NH3  (cytosol)
   Genes: kqv:B8P98_14270

2. UDP-N-acetylmuramoyl-L-alanine:D-glutamate ligase(ADP-forming), EC 6.3.2.9
   UDP-N-acetylmuramoyl-L-alanine + ATP + D-Glutamate => UDP-N-acetylmuramoyl-L-alanyl-D-glutamate + ADP + Phosphate + H+  (cytosol)
   Genes: kqv:B8P98_23265

3. Glutamate Racemase, EC 5.1.1.3
   L-Glutamate <=> D-Glutamate  (cytosol)
   Genes: kpn:KPN_04256

4. UDP-N-acetylmuramate:L-alanine ligase (ADP-forming), EC 6.3.2.8
   ATP + L-Alanine + UDP-MurNAc => ADP + Phosphate + H+ + UDP-N-acetylmuramoyl-L-alanine  (cytosol)
   Genes: atm:ANT_23400 or kva:Kvar_4287

Genes: kqv:B8P98_14270, kqv:B8P98_23265, atm:ANT_23400, kva:Kvar_4287, kpn:KPN_04256

Subsystem: D-Glutamine and D-glutamate metabolism